EMBL GEMs Thermoanaerobacterium thermosaccharolyticum DSM 571: Cell Envelope Biosynthesis
Organism: Thermoanaerobacterium thermosaccharolyticum DSM 571
103 reactions and 31 genes.
The model file names no subsystems; reactions are grouped by the subsystem or pathway that their identifiers have in BiGG, VMH, KEGG or MetaCyc, so a group may be only a fragment of its pathway.

reaction | equation | compartment | EC | gene rule | PMID
3OAR40: 3-oxoacyl-[acyl-carrier-protein] reductase (n-C4:0) | Acetoacetyl-ACP + H+ + Nicotinamide adenine dinucleotide phosphate - reduced ⇌ (3R)-3-Hydroxyacyl-[acyl-carrier protein] + Nicotinamide adenine dinucleotide phosphate | cytosol | 1.1.1.100 | ymfI [WP_013296630_1] or fabG [WP_013297970_1] | -
3HAD40: 3-hydroxyacyl-[acyl-carrier-protein] dehydratase (n-C4:0) | (3R)-3-Hydroxyacyl-[acyl-carrier protein] → But-2-enoyl-[acyl-carrier protein] + H2O | cytosol | 4.2.1.58 | - | -
EAR40x: Enoyl-[acyl-carrier-protein] reductase (NADH) (n-C4:0) | But-2-enoyl-[acyl-carrier protein] + H+ + Nicotinamide adenine dinucleotide - reduced → Butyryl-ACP (n-C4:0ACP) + Nicotinamide adenine dinucleotide | cytosol | 2.3.1.- | fabK [WP_013297972_1] | -
3OAS60: 3-oxoacyl-[acyl-carrier-protein] synthase (n-C6:0) | Butyryl-ACP (n-C4:0ACP) + H+ + Malonyl-[acyl-carrier protein] → 3-Oxohexanoyl-[acyl-carrier protein] + Acyl carrier protein + CO2 | cytosol | 2.3.1.86 | TTHE_RS07425 [WP_013297973_1] | -
3OAR60: 3-oxoacyl-[acyl-carrier-protein] reductase (n-C6:0) | 3-Oxohexanoyl-[acyl-carrier protein] + H+ + Nicotinamide adenine dinucleotide phosphate - reduced ⇌ (R)-3-Hydroxyhexanoyl-[acyl-carrier protein] + Nicotinamide adenine dinucleotide phosphate | cytosol | 2.3.1.86 | ymfI [WP_013296630_1] or fabG [WP_013297970_1] | -
3HAD60: 3-hydroxyacyl-[acyl-carrier-protein] dehydratase (n-C6:0) | (R)-3-Hydroxyhexanoyl-[acyl-carrier protein] → H2O + Trans-Hex-2-enoyl-[acyl-carrier protein] | cytosol | 4.2.1.59 | - | -
EAR60x: Enoyl-[acyl-carrier-protein] reductase (NADH) (n-C6:0) | H+ + Nicotinamide adenine dinucleotide - reduced + Trans-Hex-2-enoyl-[acyl-carrier protein] → Hexanoyl-ACP (n-C6:0ACP) + Nicotinamide adenine dinucleotide | cytosol | 2.3.1.- | fabK [WP_013297972_1] | -
3OAS80: 3-oxoacyl-[acyl-carrier-protein] synthase (n-C8:0) | H+ + Hexanoyl-ACP (n-C6:0ACP) + Malonyl-[acyl-carrier protein] → 3-Oxooctanoyl-[acyl-carrier protein] + Acyl carrier protein + CO2 | cytosol | 2.3.1.86 | TTHE_RS07425 [WP_013297973_1] | -
3OAR80: 3-oxoacyl-[acyl-carrier-protein] reductase (n-C8:0) | 3-Oxooctanoyl-[acyl-carrier protein] + H+ + Nicotinamide adenine dinucleotide phosphate - reduced ⇌ (R)-3-Hydroxyoctanoyl-[acyl-carrier protein] + Nicotinamide adenine dinucleotide phosphate | cytosol | 2.3.1.86 | ymfI [WP_013296630_1] or fabG [WP_013297970_1] | -
3HAD80: 3-hydroxyacyl-[acyl-carrier-protein] dehydratase (n-C8:0) | (R)-3-Hydroxyoctanoyl-[acyl-carrier protein] → H2O + Trans-Oct-2-enoyl-[acyl-carrier protein] | cytosol | 4.2.1.59 | - | -
EAR80x: Enoyl-[acyl-carrier-protein] reductase (NADH) (n-C8:0) | H+ + Nicotinamide adenine dinucleotide - reduced + Trans-Oct-2-enoyl-[acyl-carrier protein] → Nicotinamide adenine dinucleotide + Octanoyl-ACP (n-C8:0ACP) | cytosol | 2.3.1.- | fabK [WP_013297972_1] | -
3OAS100: 3-oxoacyl-[acyl-carrier-protein] synthase (n-C10:0) | H+ + Malonyl-[acyl-carrier protein] + Octanoyl-ACP (n-C8:0ACP) → 3-Oxodecanoyl-[acyl-carrier protein] + Acyl carrier protein + CO2 | cytosol | 2.3.1.86 | TTHE_RS07425 [WP_013297973_1] | -
3OAR100: 3-oxoacyl-[acyl-carrier-protein] reductase (n-C10:0) | 3-Oxodecanoyl-[acyl-carrier protein] + H+ + Nicotinamide adenine dinucleotide phosphate - reduced ⇌ (R)-3-Hydroxydecanoyl-[acyl-carrier protein] + Nicotinamide adenine dinucleotide phosphate | cytosol | 2.3.1.86 | ymfI [WP_013296630_1] or fabG [WP_013297970_1] | -
3HAD100: 3-hydroxyacyl-[acyl-carrier-protein] dehydratase (n-C10:0) | (R)-3-Hydroxydecanoyl-[acyl-carrier protein] → H2O + Trans-Dec-2-enoyl-[acyl-carrier protein] | cytosol | 4.2.1.59 | - | -
EAR100x: Enoyl-[acyl-carrier-protein] reductase (NADH) (n-C10:0) | H+ + Nicotinamide adenine dinucleotide - reduced + Trans-Dec-2-enoyl-[acyl-carrier protein] → Decanoyl-ACP (n-C10:0ACP) + Nicotinamide adenine dinucleotide | cytosol | 2.3.1.- | fabK [WP_013297972_1] | -
3OAS120: 3-oxoacyl-[acyl-carrier-protein] synthase (n-C12:0) | Decanoyl-ACP (n-C10:0ACP) + H+ + Malonyl-[acyl-carrier protein] → 3-Oxododecanoyl-[acyl-carrier protein] + Acyl carrier protein + CO2 | cytosol | 2.3.1.86 | TTHE_RS07425 [WP_013297973_1] | -
3OAR120: 3-oxoacyl-[acyl-carrier-protein] reductase (n-C12:0) | 3-Oxododecanoyl-[acyl-carrier protein] + H+ + Nicotinamide adenine dinucleotide phosphate - reduced ⇌ (R)-3-Hydroxydodecanoyl-[acyl-carrier protein] + Nicotinamide adenine dinucleotide phosphate | cytosol | 2.3.1.86 | ymfI [WP_013296630_1] or fabG [WP_013297970_1] | -
3HAD120: 3-hydroxyacyl-[acyl-carrier-protein] dehydratase (n-C12:0) | (R)-3-Hydroxydodecanoyl-[acyl-carrier protein] → H2O + Trans-Dodec-2-enoyl-[acyl-carrier protein] | cytosol | 4.2.1.59 | - | -
EAR120x: Enoyl-[acyl-carrier-protein] reductase (NADH) (n-C12:0) | H+ + Nicotinamide adenine dinucleotide - reduced + Trans-Dodec-2-enoyl-[acyl-carrier protein] → Dodecanoyl-ACP (n-C12:0ACP) + Nicotinamide adenine dinucleotide | cytosol | 2.3.1.- | fabK [WP_013297972_1] | -
3OAS140: 3-oxoacyl-[acyl-carrier-protein] synthase (n-C14:0) | Dodecanoyl-ACP (n-C12:0ACP) + H+ + Malonyl-[acyl-carrier protein] → 3-Oxotetradecanoyl-[acyl-carrier protein] + Acyl carrier protein + CO2 | cytosol | 2.3.1.86 | TTHE_RS07425 [WP_013297973_1] | -
3OAR140: 3-oxoacyl-[acyl-carrier-protein] reductase (n-C14:0) | 3-Oxotetradecanoyl-[acyl-carrier protein] + H+ + Nicotinamide adenine dinucleotide phosphate - reduced ⇌ (R)-3-Hydroxytetradecanoyl-[acyl-carrier protein] + Nicotinamide adenine dinucleotide phosphate | cytosol | 2.3.1.86 | ymfI [WP_013296630_1] or fabG [WP_013297970_1] | -
3HAD140: 3-hydroxyacyl-[acyl-carrier-protein] dehydratase (n-C14:0) | (R)-3-Hydroxytetradecanoyl-[acyl-carrier protein] → H2O + Trans-Tetradec-2-enoyl-[acyl-carrier protein] | cytosol | 4.2.1.59 | - | -
EAR140x: Enoyl-[acyl-carrier-protein] reductase (NADH) (n-C14:0) | H+ + Nicotinamide adenine dinucleotide - reduced + Trans-Tetradec-2-enoyl-[acyl-carrier protein] → Myristoyl-ACP (n-C14:0ACP) + Nicotinamide adenine dinucleotide | cytosol | 2.3.1.- | fabK [WP_013297972_1] | -
3OAS160: 3-oxoacyl-[acyl-carrier-protein] synthase (n-C16:0) | H+ + Malonyl-[acyl-carrier protein] + Myristoyl-ACP (n-C14:0ACP) → 3-Oxohexadecanoyl-[acyl-carrier protein] + Acyl carrier protein + CO2 | cytosol | 2.3.1.86 | TTHE_RS07425 [WP_013297973_1] | -
3OAR160: 3-oxoacyl-[acyl-carrier-protein] reductase (n-C16:0) | 3-Oxohexadecanoyl-[acyl-carrier protein] + H+ + Nicotinamide adenine dinucleotide phosphate - reduced ⇌ R-3-hydroxypalmitoyl-[acyl-carrier protein] + Nicotinamide adenine dinucleotide phosphate | cytosol | 2.3.1.86 | ymfI [WP_013296630_1] or fabG [WP_013297970_1] | -
3HAD160: 3-hydroxyacyl-[acyl-carrier-protein] dehydratase (n-C16:0) | R-3-hydroxypalmitoyl-[acyl-carrier protein] → H2O + Trans-Hexadec-2-enoyl-[acyl-carrier protein] | cytosol | 4.2.1.59 | - | -
EAR160x: Enoyl-[acyl-carrier-protein] reductase (NADH) (n-C16:0) | H+ + Nicotinamide adenine dinucleotide - reduced + Trans-Hexadec-2-enoyl-[acyl-carrier protein] → Nicotinamide adenine dinucleotide + Palmitoyl-ACP (n-C16:0ACP) | cytosol | 1.3.1.9 | fabK [WP_013297972_1] | -
3OAS180: 3-oxoacyl-[acyl-carrier-protein] synthase (n-C18:0) | H+ + Malonyl-[acyl-carrier protein] + Palmitoyl-ACP (n-C16:0ACP) → 3-Oxooctadecanoyl-[acyl-carrier protein] + Acyl carrier protein + CO2 | cytosol | 2.3.1.41 | TTHE_RS07425 [WP_013297973_1] | -
3OAR180: 3-oxoacyl-[acyl-carrier-protein] reductase (n-C18:0) | 3-Oxooctadecanoyl-[acyl-carrier protein] + H+ + Nicotinamide adenine dinucleotide phosphate - reduced ⇌ (R)-3-Hydroxyoctadecanoyl-[acyl-carrier protein] + Nicotinamide adenine dinucleotide phosphate | cytosol | 1.1.1.100 | ymfI [WP_013296630_1] or fabG [WP_013297970_1] | -
3HAD180: 3-hydroxyacyl-[acyl-carrier-protein] dehydratase (n-C18:0) | (R)-3-Hydroxyoctadecanoyl-[acyl-carrier protein] → H2O + Trans-octadec-2-enoyl-[acyl-carrier protein] | cytosol | 4.2.1.61 | - | -
EAR180x: Enoyl-[acyl-carrier-protein] reductase (NADH) (n-C18:0) | H+ + Nicotinamide adenine dinucleotide - reduced + Trans-octadec-2-enoyl-[acyl-carrier protein] → Nicotinamide adenine dinucleotide + Octadecanoyl-ACP (n-C18:0ACP) | cytosol | 1.3.1.9 | fabK [WP_013297972_1] | -
AACPS3: Acyl-[acyl-carrier-protein] synthetase  (n-C16:0) | Acyl carrier protein + ATP + Hexadecanoate (n-C16:0) → AMP + Palmitoyl-ACP (n-C16:0ACP) + Diphosphate | cytosol | 6.2.1.20 | - | -
AACPS4: Acyl-[acyl-carrier-protein] synthetase  (n-C16:1) | Acyl carrier protein + ATP + Hexadecenoate (n-C16:1) → AMP + Cis-hexadec-9-enoyl-[acyl-carrier protein] (n-C16:1) + Diphosphate | cytosol | - | - | -
3OAS181: 3-oxoacyl-[acyl-carrier-protein] synthase (n-C18:1) | H+ + Cis-hexadec-9-enoyl-[acyl-carrier protein] (n-C16:1) + Malonyl-[acyl-carrier protein] → 3-oxo-cis-vacc-11-enoyl-[acyl-carrier protein] + Acyl carrier protein + CO2 | cytosol | 2.3.1.179 | TTHE_RS07425 [WP_013297973_1] | -
3OAR181: 3-oxoacyl-[acyl-carrier-protein] reductase (n-C18:1) | 3-oxo-cis-vacc-11-enoyl-[acyl-carrier protein] + H+ + Nicotinamide adenine dinucleotide phosphate - reduced → (R)-3-hydroxy-cis-vacc-11-enoyl-[acyl-carrier protein] + Nicotinamide adenine dinucleotide phosphate | cytosol | 1.1.1.100 | ymfI [WP_013296630_1] or fabG [WP_013297970_1] | -
3HAD181: 3-hydroxyacyl-[acyl-carrier-protein] dehydratase (n-C18:1) | (R)-3-hydroxy-cis-vacc-11-enoyl-[acyl-carrier protein] → H2O + Trans-3-cis-11-vacceoyl-[acyl-carrier protein] | cytosol | 4.2.1.61 | - | -
EAR181x: Enoyl-[acyl-carrier-protein] reductase (NADH) (n-C18:1) | H+ + Nicotinamide adenine dinucleotide - reduced + Trans-3-cis-11-vacceoyl-[acyl-carrier protein] → Nicotinamide adenine dinucleotide + Cis-octadec-11-enoyl-[acyl-carrier protein] (n-C18:1) | cytosol | 1.3.1.9 | fabK [WP_013297972_1] | -
AACPS6: Acyl-[acyl-carrier-protein] synthetase  (n-C18:0) | Acyl carrier protein + ATP + Octadecanoate (n-C18:0) → AMP + Octadecanoyl-ACP (n-C18:0ACP) + Diphosphate | cytosol | 6.2.1.20 | - | -
AACPS7: Acyl-[acyl-carrier-protein] synthetase  (n-C12:0) | Acyl carrier protein + ATP + Dodecanoate (n-C12:0) → AMP + Dodecanoyl-ACP (n-C12:0ACP) + Diphosphate | cytosol | 6.2.1. | - | -
AACPS8: Acyl-[acyl-carrier-protein] synthetase  (n-C10:0) | Acyl carrier protein + ATP + Decanoate (n-C10:0) → AMP + Decanoyl-ACP (n-C10:0ACP) + Diphosphate | cytosol | 6.2.1.20 | - | -
AACPS9: Acyl-[acyl-carrier-protein] synthetase  (n-C8:0) | Acyl carrier protein + ATP + Octanoate (n-C8:0) → AMP + Octanoyl-ACP (n-C8:0ACP) + Diphosphate | cytosol | 6.2.1. | - | -
T2DECAI: Trans-2-decenoyl-ACP isomerase | Trans-Dec-2-enoyl-[acyl-carrier protein] ⇌ Cis-dec-3-enoyl-[acyl-carrier protein] (n-C10:1) | cytosol | - | - | -
3OAS121: 3-oxoacyl-[acyl-carrier-protein] synthase (n-C12:1) | Cis-dec-3-enoyl-[acyl-carrier protein] (n-C10:1) + H+ + Malonyl-[acyl-carrier protein] → 3-oxo-cis-dodec-5-enoyl-[acyl-carrier protein] + Acyl carrier protein + CO2 | cytosol | 2.3.1.41 | TTHE_RS07425 [WP_013297973_1] | -
3OAR121: 3-oxoacyl-[acyl-carrier-protein] reductase (n-C12:1) | 3-oxo-cis-dodec-5-enoyl-[acyl-carrier protein] + H+ + Nicotinamide adenine dinucleotide phosphate - reduced → (R)-3-hydroxy-cis-dodec-5-enoyl-[acyl-carrier protein] + Nicotinamide adenine dinucleotide phosphate | cytosol | 1.1.1.100 | ymfI [WP_013296630_1] or fabG [WP_013297970_1] | -
3HAD121: 3-hydroxyacyl-[acyl-carrier-protein] dehydratase (n-C12:1) | (R)-3-hydroxy-cis-dodec-5-enoyl-[acyl-carrier protein] → H2O + Trans-3-cis-5-dodecenoyl-[acyl-carrier protein] | cytosol | 4.2.1.61 | - | -
EAR121x: Enoyl-[acyl-carrier-protein] reductase (NADH) (n-C12:1) | H+ + Nicotinamide adenine dinucleotide - reduced + Trans-3-cis-5-dodecenoyl-[acyl-carrier protein] → Cis-dodec-5-enoyl-[acyl-carrier protein] (n-C12:1) + Nicotinamide adenine dinucleotide | cytosol | 1.3.1.9 | fabK [WP_013297972_1] | -
3OAS141: 3-oxoacyl-[acyl-carrier-protein] synthase (n-C14:1) | Cis-dodec-5-enoyl-[acyl-carrier protein] (n-C12:1) + H+ + Malonyl-[acyl-carrier protein] → 3-oxo-cis-myristol-7-eoyl-[acyl-carrier protein] + Acyl carrier protein + CO2 | cytosol | 2.3.1.41 | TTHE_RS07425 [WP_013297973_1] | -
3OAR141: 3-oxoacyl-[acyl-carrier-protein] reductase (n-C14:1) | 3-oxo-cis-myristol-7-eoyl-[acyl-carrier protein] + H+ + Nicotinamide adenine dinucleotide phosphate - reduced → (R)-3-hydroxy-cis-myristol-7-eoyl-[acyl-carrier protein] + Nicotinamide adenine dinucleotide phosphate | cytosol | 1.1.1.100 | ymfI [WP_013296630_1] or fabG [WP_013297970_1] | -
3HAD141: 3-hydroxyacyl-[acyl-carrier-protein] dehydratase (n-C14:1) | (R)-3-hydroxy-cis-myristol-7-eoyl-[acyl-carrier protein] → H2O + Trans-3-cis-7-myristoleoyl-[acyl-carrier protein] | cytosol | 4.2.1.61 | - | -
EAR141x: Enoyl-[acyl-carrier-protein] reductase (NADH) (n-C14:1) | H+ + Nicotinamide adenine dinucleotide - reduced + Trans-3-cis-7-myristoleoyl-[acyl-carrier protein] → Nicotinamide adenine dinucleotide + Cis-tetradec-7-enoyl-[acyl-carrier protein] (n-C14:1) | cytosol | 1.3.1.9 | fabK [WP_013297972_1] | -
3OAS161: 3-oxoacyl-[acyl-carrier-protein] synthase (n-C16:1) | H+ + Malonyl-[acyl-carrier protein] + Cis-tetradec-7-enoyl-[acyl-carrier protein] (n-C14:1) → 3-oxo-cis-palm-9-eoyl-[acyl-carrier protein] + Acyl carrier protein + CO2 | cytosol | 2.3.1.41 | TTHE_RS07425 [WP_013297973_1] | -
3OAR161: 3-oxoacyl-[acyl-carrier-protein] reductase (n-C16:1) | 3-oxo-cis-palm-9-eoyl-[acyl-carrier protein] + H+ + Nicotinamide adenine dinucleotide phosphate - reduced → (R)-3-hydroxy-cis-palm-9-eoyl-[acyl-carrier protein] + Nicotinamide adenine dinucleotide phosphate | cytosol | 1.1.1.100 | ymfI [WP_013296630_1] or fabG [WP_013297970_1] | -
3HAD161: 3-hydroxyacyl-[acyl-carrier-protein] dehydratase (n-C16:1) | (R)-3-hydroxy-cis-palm-9-eoyl-[acyl-carrier protein] → H2O + Trans-3-cis-9-palmitoleoyl-[acyl-carrier protein] | cytosol | 4.2.1.61 | - | -
EAR161x: Enoyl-[acyl-carrier-protein] reductase (NADH) (n-C16:1) | H+ + Nicotinamide adenine dinucleotide - reduced + Trans-3-cis-9-palmitoleoyl-[acyl-carrier protein] → Cis-hexadec-9-enoyl-[acyl-carrier protein] (n-C16:1) + Nicotinamide adenine dinucleotide | cytosol | 1.3.1.9 | fabK [WP_013297972_1] | -
ALAALAr: D-alanine-D-alanine ligase (reversible) | 2 D-Alanine + ATP ⇌ ADP + D-Alanyl-D-alanine + H+ + Phosphate | cytosol | 6.3.2.4 | TTHE_RS01085 [WP_013296773_1] or WP_013297557.1 | -
UGMDDS: UDP-N-acetylmuramoyl-L-alanyl-D-glutamyl-meso-2,6-diaminopimeloyl-D-alanyl-D-alanine synthetase | D-Alanyl-D-alanine + ATP + UDP-N-acetylmuramoyl-L-alanyl-D-gamma-glutamyl-meso-2,6-diaminopimelate → ADP + H+ + Phosphate + UDP-N-acetylmuramoyl-L-alanyl-D-glutamyl-meso-2,6-diaminopimeloyl-D-alanyl-D-alanine | cytosol | 6.3.2.10 | TTHE_RS08775 [WP_013298233_1] | -
PAPPT3: Phospho-N-acetylmuramoyl-pentapeptide-transferase (meso-2,6-diaminopimelate) | Undecaprenyl phosphate + UDP-N-acetylmuramoyl-L-alanyl-D-glutamyl-meso-2,6-diaminopimeloyl-D-alanyl-D-alanine → Undecaprenyl-diphospho-N-acetylmuramoyl-L-alanyl-D-glutamyl-meso-2,6-diaminopimeloyl-D-alanyl-D-alanine + UMP | cytosol | 2.7.8.13 | mraY [WP_013298232_1] | -
UAGPT3: UDP-N-acetylglucosamine-N-acetylmuramyl-(pentapeptide)pyrophosphoryl-undecaprenol N-acetylglucosamine transferase | UDP-N-acetyl-D-glucosamine + Undecaprenyl-diphospho-N-acetylmuramoyl-L-alanyl-D-glutamyl-meso-2,6-diaminopimeloyl-D-alanyl-D-alanine → H+ + Undecaprenyl-diphospho-N-acetylmuramoyl-(N-acetylglucosamine)-L-ala-D-glu-meso-2,6-diaminopimeloyl-D-ala-D-ala + UDP | cytosol | 2.4.1.227 | TTHE_RS01145 [WP_013296785_1] or murG [WP_013298229_1] | -
UAAGMDt: PBP substrate translocator | Undecaprenyl-diphospho-N-acetylmuramoyl-(N-acetylglucosamine)-L-ala-D-glu-meso-2,6-diaminopimeloyl-D-ala-D-ala [cytosol] ⇌ Undecaprenyl-diphospho-N-acetylmuramoyl-(N-acetylglucosamine)-L-ala-D-glu-meso-2,6-diaminopimeloyl-D-ala-D-ala [extracellular space] | several | - | TTHE_RS08740 [WP_013298226_1] | -
MPTG2ex: Murein polymerizing transglycosylase 2 (three linked units) | Two linked disacharide pentapeptide murein units (uncrosslinked, middle of chain) + Undecaprenyl-diphospho-N-acetylmuramoyl-(N-acetylglucosamine)-L-ala-D-glu-meso-2,6-diaminopimeloyl-D-ala-D-ala → H+ + Three linked disacharide pentapeptide murein units (uncrosslinked, middle of chain) + Undecaprenyl diphosphate | extracellular space | - | TTHE_RS11775 [WP_013298790_1] | -
MCTP2Aex: Murein crosslinking transpeptidase 1A:(A2pm->D-ala) (periplasm) | Three linked disacharide pentapeptide murein units (uncrosslinked, middle of chain) → 2 D-Alanine + Three disacharide linked murein units (pentapeptide crosslinked tetrapeptide (A2pm->D-ala) tetrapeptide corsslinked tetrapeptide (A2pm->D-ala)) (middle of chain) | extracellular space | - | TTHE_RS05590 [WP_013297615_1] or TTHE_RS11775 [WP_013298790_1] | -
MDDCP2ex: Murein D,D-carboxypeptidase (murein5px4px4p) (periplasm) | H2O + Three disacharide linked murein units (pentapeptide crosslinked tetrapeptide (A2pm->D-ala) tetrapeptide corsslinked tetrapeptide (A2pm->D-ala)) (middle of chain) → D-Alanine + Three disacharide linked murein units (tetrapeptide crosslinked tetrapeptide (A2pm->D-ala) & tetrapeptide corsslinked tetrapeptide (A2pm->D-ala)) (middle of chain) | extracellular space | 3.4.16.4 | TTHE_RS06605 [WP_013297812_1] | -
UDCPDPex: Undecaprenyl-diphosphatase (periplasm) | H2O + Undecaprenyl diphosphate → H+ + Phosphate + Undecaprenyl phosphate | extracellular space | - | TTHE_RS08180 [WP_013298122_1] | -
MPTGex: Murein polymerizing transglycosylase | 2 Undecaprenyl-diphospho-N-acetylmuramoyl-(N-acetylglucosamine)-L-ala-D-glu-meso-2,6-diaminopimeloyl-D-ala-D-ala → 2 H+ + Two linked disacharide pentapeptide murein units (uncrosslinked, middle of chain) + 2 Undecaprenyl diphosphate | extracellular space | - | TTHE_RS11775 [WP_013298790_1] | -
MCTP1Aex: Murein crosslinking transpeptidase 1A:(A2pm->D-ala) (periplasm) | Two linked disacharide pentapeptide murein units (uncrosslinked, middle of chain) → D-Alanine + Two disacharide linked murein units, pentapeptide crosslinked tetrapeptide (A2pm->D-ala) (middle of chain) | extracellular space | - | TTHE_RS05590 [WP_013297615_1] or TTHE_RS11775 [WP_013298790_1] | -
MDDCP1ex: Murein D,D-carboxypeptidase (murein5px4p) (periplasm) | H2O + Two disacharide linked murein units, pentapeptide crosslinked tetrapeptide (A2pm->D-ala) (middle of chain) → D-Alanine + Two disacharide linked murein units, tetrapeptide corsslinked tetrapeptide (A2pm->D-ala) (middle of chain) | extracellular space | 3.4.16.4 | TTHE_RS06605 [WP_013297812_1] | -
MCTP1Bex: Murein crosslinking transpeptidase 1B:(A2pm->A2pm) (periplasm) | Two linked disacharide pentapeptide murein units (uncrosslinked, middle of chain) → D-Alanyl-D-alanine + Two disacharide linked murein units, pentapeptide corsslinked tripeptide (A2pm->A2pm) (middle of chain) | extracellular space | - | TTHE_RS11775 [WP_013298790_1] | -
MDDCP3ex: Murein D,D-carboxypeptidase (murein5p5p) (periplasm) | H2O + Two linked disacharide pentapeptide murein units (uncrosslinked, middle of chain) → D-Alanine + Two linked disacharide pentapeptide and tetrapeptide murein units (uncrosslinked, middle of chain) | extracellular space | 3.4.16.4 | TTHE_RS06605 [WP_013297812_1] | -
MDDCP4ex: Murein D,D-carboxypeptidase (murein5p4p) (periplasm) | H2O + Two linked disacharide pentapeptide and tetrapeptide murein units (uncrosslinked, middle of chain) → D-Alanine + Two linked disacharide tetrapeptide murein units (uncrosslinked, middle of chain) | extracellular space | 3.4.16.4 | TTHE_RS06605 [WP_013297812_1] | -
FACOAL100t2pp: Fatty-acid-CoA ligase (decanoate transport via vectoral Co-A coupling) | ATP [cytosol] + Coenzyme A [cytosol] + Decanoate (n-C10:0) [periplasm] + H+ [periplasm] → AMP [cytosol] + Decanoyl-CoA (n-C10:0CoA) [cytosol] + H+ [cytosol] + Diphosphate [cytosol] | several | - | TTHE_RS08115 [WP_013298109_1] | -
FACOAE100: Fatty-acid-CoA thioesterase (decanoate) | Decanoyl-CoA (n-C10:0CoA) + H2O → Coenzyme A + Decanoate (n-C10:0) + H+ | cytosol | 3.1.2.2 | - | -
FACOAL120t2pp: Fatty-acid-CoA ligase (dodecanoate transport via vectoral Co-A coupling) | ATP [cytosol] + Coenzyme A [cytosol] + Dodecanoate (n-C12:0) [periplasm] + H+ [periplasm] → AMP [cytosol] + Dodecanoyl-CoA (n-C12:0CoA) [cytosol] + H+ [cytosol] + Diphosphate [cytosol] | several | - | TTHE_RS08115 [WP_013298109_1] | -
FACOAE120: Fatty-acid-CoA thioesterase (dodecanoate) | Dodecanoyl-CoA (n-C12:0CoA) + H2O → Coenzyme A + Dodecanoate (n-C12:0) + H+ | cytosol | 3.1.2.2 | - | -
FACOAL140t2pp: Fatty-acid-CoA ligase (tetradecanoate transport via vectoral Co-A coupling) | ATP [cytosol] + Coenzyme A [cytosol] + H+ [periplasm] + Tetradecanoate (n-C14:0) [periplasm] → AMP [cytosol] + H+ [cytosol] + Diphosphate [cytosol] + Tetradecanoyl-CoA (n-C14:0CoA) [cytosol] | several | - | TTHE_RS08115 [WP_013298109_1] | -
FACOAE140: Fatty-acid-CoA thioesterase (tetradecanoate) | H2O + Tetradecanoyl-CoA (n-C14:0CoA) → Coenzyme A + H+ + Tetradecanoate (n-C14:0) | cytosol | 3.1.2.2 | - | -
FACOAL141t2pp: Fatty-acid-CoA ligase (tetradecenoate transport via vectoral Co-A coupling) | ATP [cytosol] + Coenzyme A [cytosol] + H+ [periplasm] + Tetradecenoate (n-C14:1) [periplasm] → AMP [cytosol] + H+ [cytosol] + Diphosphate [cytosol] + Tetradecenoyl-CoA (n-C14:1CoA) [cytosol] | several | - | TTHE_RS08115 [WP_013298109_1] | -
FACOAL160t2pp: Fatty-acid-CoA ligase (hexadecanoate transport via vectoral Co-A coupling) | ATP [cytosol] + Coenzyme A [cytosol] + H+ [periplasm] + Hexadecanoate (n-C16:0) [periplasm] → AMP [cytosol] + H+ [cytosol] + Palmitoyl-CoA (n-C16:0CoA) [cytosol] + Diphosphate [cytosol] | several | - | TTHE_RS08115 [WP_013298109_1] | -
FACOAE160: Fatty-acid-CoA thioesterase (hexadecanoate) | H2O + Palmitoyl-CoA (n-C16:0CoA) → Coenzyme A + H+ + Hexadecanoate (n-C16:0) | cytosol | 3.1.2.22 | - | -
FACOAL161t2pp: Fatty-acid-CoA ligase (hexadecenoate transport via vectoral Co-A coupling) | ATP [cytosol] + Coenzyme A [cytosol] + H+ [periplasm] + Hexadecenoate (n-C16:1) [periplasm] → AMP [cytosol] + H+ [cytosol] + Hexadecenoyl-CoA (n-C16:1CoA) [cytosol] + Diphosphate [cytosol] | several | - | TTHE_RS08115 [WP_013298109_1] | -
FACOAE161: Fatty-acid-CoA thioesterase (hexadecenoate) | H2O + Hexadecenoyl-CoA (n-C16:1CoA) → Coenzyme A + H+ + Hexadecenoate (n-C16:1) | cytosol | - | - | -
FACOAL180t2pp: Fatty-acid-CoA ligase (octadecanoate transport via vectoral Co-A coupling) | ATP [cytosol] + Coenzyme A [cytosol] + H+ [periplasm] + Octadecanoate (n-C18:0) [periplasm] → AMP [cytosol] + H+ [cytosol] + Diphosphate [cytosol] + Stearoyl-CoA (n-C18:0CoA) [cytosol] | several | - | TTHE_RS08115 [WP_013298109_1] | -
FACOAE180: Fatty-acid-CoA thioesterase (octadecanoate) | H2O + Stearoyl-CoA (n-C18:0CoA) → Coenzyme A + H+ + Octadecanoate (n-C18:0) | cytosol | 3.1.2.2 | - | -
FACOAL181t2pp: Fatty-acid-CoA ligase (octadecenoate transport via vectoral Co-A coupling) | ATP [cytosol] + Coenzyme A [cytosol] + H+ [periplasm] + Octadecenoate (n-C18:1) [periplasm] → AMP [cytosol] + H+ [cytosol] + Octadecenoyl-CoA (n-C18:1CoA) [cytosol] + Diphosphate [cytosol] | several | - | TTHE_RS08115 [WP_013298109_1] | -
FACOAE181: Fatty-acid-CoA thioesterase (octadecenoate) | H2O + Octadecenoyl-CoA (n-C18:1CoA) → Coenzyme A + H+ + Octadecenoate (n-C18:1) | cytosol | - | - | -
FACOAL60t2pp: Fatty-acid-CoA ligase (hexanoate transport via vectoral Co-A coupling) | ATP [cytosol] + Coenzyme A [cytosol] + H+ [periplasm] + Hexanoate (n-C6:0) [periplasm] → AMP [cytosol] + H+ [cytosol] + Hexanoyl-CoA (n-C6:0CoA) [cytosol] + Diphosphate [cytosol] | several | - | TTHE_RS08115 [WP_013298109_1] | -
FACOAE60: Fatty-acid-CoA thioesterase (hexanoate) | H2O + Hexanoyl-CoA (n-C6:0CoA) → Coenzyme A + H+ + Hexanoate (n-C6:0) | cytosol | - | - | -
FACOAL80t2pp: Fatty-acid-CoA ligase (octanoate transport via vectoral Co-A coupling) | ATP [cytosol] + Coenzyme A [cytosol] + H+ [periplasm] + Octanoate (n-C8:0) [periplasm] → AMP [cytosol] + H+ [cytosol] + Octanoyl-CoA (n-C8:0CoA) [cytosol] + Diphosphate [cytosol] | several | - | TTHE_RS08115 [WP_013298109_1] | -
FACOAE80: Fatty-acid-CoA thioesterase (octanoate) | H2O + Octanoyl-CoA (n-C8:0CoA) → Coenzyme A + H+ + Octanoate (n-C8:0) | cytosol | - | - | -
G1PACT: Glucosamine-1-phosphate N-acetyltransferase | Acetyl-CoA + D-Glucosamine 1-phosphate → N-Acetyl-D-glucosamine 1-phosphate + Coenzyme A + H+ | cytosol | 2.3.1.157 | glmU [WP_013296748_1] | -
UAGDP: UDP-N-acetylglucosamine diphosphorylase | N-Acetyl-D-glucosamine 1-phosphate + H+ + UTP → Diphosphate + UDP-N-acetyl-D-glucosamine | cytosol | 2.7.7.23 | glmU [WP_013296748_1] | -
UAGCVT: UDP-N-acetylglucosamine 1-carboxyvinyltransferase | Phosphoenolpyruvate + UDP-N-acetyl-D-glucosamine → Phosphate + UDP-N-acetyl-3-O-(1-carboxyvinyl)-D-glucosamine | cytosol | 2.5.1.7 | murA [WP_013298228_1] or murA [WP_013298937_1] or TTHE_RS13270 [WP_041587491_1] | -
UAPGR: UDP-N-acetylenolpyruvoylglucosamine reductase | H+ + Nicotinamide adenine dinucleotide phosphate - reduced + UDP-N-acetyl-3-O-(1-carboxyvinyl)-D-glucosamine → Nicotinamide adenine dinucleotide phosphate + UDP-N-acetylmuramate | cytosol | 1.3.1.98 | murB [WP_013297277_1] | -
UAMAS: UDP-N-acetylmuramoyl-L-alanine synthetase | L-Alanine + ATP + UDP-N-acetylmuramate → ADP + H+ + Phosphate + UDP-N-acetylmuramoyl-L-alanine | cytosol | 6.3.2.8 | murC [WP_013296745_1] | -
UAMAGS: UDP-N-acetylmuramoyl-L-alanyl-D-glutamate synthetase | ATP + D-Glutamate + UDP-N-acetylmuramoyl-L-alanine → ADP + H+ + Phosphate + UDP-N-acetylmuramoyl-L-alanyl-D-glutamate | cytosol | 6.3.2.9 | murD [WP_013298231_1] | -
UAAGDS: UDP-N-acetylmuramoyl-L-alanyl-D-glutamyl-meso-2,6-diaminopimelate synthetase | Meso-2,6-Diaminoheptanedioate + ATP + UDP-N-acetylmuramoyl-L-alanyl-D-glutamate → ADP + H+ + Phosphate + UDP-N-acetylmuramoyl-L-alanyl-D-gamma-glutamyl-meso-2,6-diaminopimelate | cytosol | 6.3.2.13 | TTHE_RS00040 [WP_013296584_1] or TTHE_RS08780 [WP_013298234_1] | -
GALUi: UTP-glucose-1-phosphate uridylyltransferase (irreversible) | D-Glucose 1-phosphate + H+ + UTP → Diphosphate + UDPglucose | cytosol | 2.7.7.9 | galU [WP_013297512_1] | -
GF6PTA: Glutamine-fructose-6-phosphate transaminase | D-Fructose 6-phosphate + L-Glutamine → D-Glucosamine 6-phosphate + L-Glutamate | cytosol | 2.6.1.16 | glmS [WP_013297038_1] | -
PGAMT: Phosphoglucosamine mutase | D-Glucosamine 1-phosphate ⇌ D-Glucosamine 6-phosphate | cytosol | 5.4.2.10 | glmM [WP_013297037_1] | -
GLUR: Glutamate racemase | D-Glutamate ⇌ L-Glutamate | cytosol | 5.1.1.3 | murI [WP_013298550_1] | -
MDDCP5ex: Murein D,D-carboxypeptidase (murein5p3p) (periplasm) | H2O + Two linked disacharide pentapeptide and tripeptide murein units (uncrosslinked, middle of chain) → D-Alanine + Two linked disacharide tetrapeptide and tripeptide murein units (uncrosslinked, middle of chain) | extracellular space | 3.4.16.4 | TTHE_RS06605 [WP_013297812_1] | -
UDCPDP: Undecaprenyl-diphosphatase | H2O + Undecaprenyl diphosphate → H+ + Phosphate + Undecaprenyl phosphate | cytosol | - | TTHE_RS01150 [WP_013296786_1] or TTHE_RS08180 [WP_013298122_1] or TTHE_RS11475 [WP_013298738_1] | -
GDPMNP: GDP-mannose phyrophosphatase | GDP-D-mannose + H2O → GMP + 2 H+ + D-Mannose 1-phosphate | cytosol | 3.6.1.21 | - | -
MAN1PT2: Mannose-1-phosphate guanylyltransferase (GDP) | GDP + H+ + D-Mannose 1-phosphate → GDP-D-mannose + Phosphate | cytosol | 2.7.7.22 | TTHE_RS04595 [WP_013297430_1] | -